# beta-Alanine metabolism - Streptomyces spinosirectus
KEGG pathway sspn00410
Organism: Streptomyces spinosirectus (Prokaryotes > Bacteria > Actinomycetota > Streptomyces)
Genes are placed on KEGG's reference pathway by orthology. The organism may not use every step.
Class: Metabolism > Metabolism of other amino acids

Reactions
Propenoyl-CoA <=> 3-Hydroxypropionyl-CoA. 3-Hydroxypropionyl-CoA <=> Propenoyl-CoA + H2O (R03045, EC 4.2.1.17). Catalysed by enoyl-CoA hydratase: LXH13_27565; 3-hydroxyacyl-CoA dehydrogenase / enoyl-CoA hydratase / 3-hydroxybutyryl-CoA epimerase: LXH13_33205.
3-Oxopropanoate => Acetyl-CoA. 3-Oxopropanoate + CoA + NAD+ <=> Acetyl-CoA + CO2 + NADH + H+ (R00705, EC 1.2.1.18, 1.2.1.27). Catalysed by malonate-semialdehyde dehydrogenase (acetylating) / methylmalonate-semialdehyde dehydrogenase: mmsA (LXH13_15220), LXH13_33905.
3-Oxopropanoate => Acetyl-CoA. 3-Oxopropanoate + CoA + NADP+ <=> Acetyl-CoA + CO2 + NADPH + H+ (R00706, EC 1.2.1.18). Catalysed by malonate-semialdehyde dehydrogenase (acetylating) / methylmalonate-semialdehyde dehydrogenase: mmsA, LXH13_33905.
beta-Alanine <=> 3-Oxopropanoate. beta-Alanine + 2-Oxoglutarate <=> 3-Oxopropanoate + L-Glutamate (R00908, EC 2.6.1.19, 2.6.1.55). Catalysed by 4-aminobutyrate aminotransferase: LXH13_34095, LXH13_31505; 4-aminobutyrate aminotransferase / (S)-3-amino-2-methylpropionate transaminase / 5-aminovalerate transaminase: gabT (LXH13_28720); taurine---2-oxoglutarate transaminase: LXH13_19575.
beta-Alanine => Pantothenate. ATP + (R)-Pantoate + beta-Alanine <=> AMP + Diphosphate + Pantothenate (R02473, EC 6.3.2.1). Catalysed by pantoate--beta-alanine ligase: panC (LXH13_18825).
L-Aspartate => beta-Alanine. L-Aspartate <=> beta-Alanine + CO2 (R00489, EC 4.1.1.11, 4.1.1.15). Catalysed by aspartate 1-decarboxylase: LXH13_34235; glutamate decarboxylase: LXH13_18980.
5,6-Dihydrouracil <=> 3-Ureidopropionate. 5,6-Dihydrouracil + H2O <=> 3-Ureidopropionate (R02269, EC 3.5.2.2). Catalysed by dihydropyrimidinase: hydA (LXH13_31520).
3-Ureidopropionate <=> beta-Alanine. 3-Ureidopropionate + H2O <=> beta-Alanine + CO2 + Ammonia (R00905, EC 3.5.1.6). Catalysed by beta-ureidopropionase: LXH13_31500, LXH13_31515; beta-ureidopropionase / N-carbamoyl-L-amino-acid hydrolase: LXH13_24360.
3-Aminopropanal => beta-Alanine. 3-Aminopropanal + NAD+ + H2O <=> beta-Alanine + NADH + H+ (R00904, EC 1.2.1.3). Catalysed by aldehyde dehydrogenase (NAD+): LXH13_08705, LXH13_12540, LXH13_16250, LXH13_18995, LXH13_01685, LXH13_02645.
4-Aminobutyraldehyde => 4-Aminobutanoate. 4-Aminobutyraldehyde + NAD+ + H2O <=> 4-Aminobutanoate + NADH + H+ (R02549, EC 1.2.1.3). Catalysed by aldehyde dehydrogenase (NAD+): LXH13_08705, LXH13_12540, LXH13_16250, LXH13_18995, LXH13_01685, LXH13_02645.
1,3-Diaminopropane => 3-Aminopropanal. 1,3-Diaminopropane + Oxygen + H2O <=> 3-Aminopropanal + Ammonia + Hydrogen peroxide (R03139, EC 1.4.3.21). Catalysed by primary-amine oxidase: LXH13_30715.
